EMBL GEMs Lewinella persica DSM 23188: Folate Metabolism
Organism: Lewinella persica DSM 23188
18 reactions and 13 genes.
The model file names no subsystems; reactions are grouped by the subsystem or pathway that their identifiers have in BiGG, VMH, KEGG or MetaCyc, so a group may be only a fragment of its pathway.

1. Alkaline phosphatase  Dihydroneopterin (AKP1), EC 3.1.3.1
   2-Amino-4-hydroxy-6-(erythro-1,2,3-trihydroxypropyl)dihydropteridine triphosphate + 3 H2O => Dihydroneopterin + 2 H+ + 3 Phosphate  (cytosol)
   Genes: WP_071596781.1

2. Formimidoyltransferase cyclodeaminase reversible (FTCD), EC 4.3.1.4
   2 H+ + 5forthf c => 5,10-Methenyltetrahydrofolate + Ammonium  (cytosol)

3. Methenyltetrahydrofolate cyclohydrolase (MTHFC), EC 3.5.4.9
   H2O + 5,10-Methenyltetrahydrofolate <=> 10-Formyltetrahydrofolate + H+  (cytosol)
   Genes: WP_020569497.1 or WP_020570566.1

4. Formyltetrahydrofolate deformylase (FTHFD), EC 3.5.1.10
   10-Formyltetrahydrofolate + H2O => Formate + H+ + 5,6,7,8-Tetrahydrofolate  (cytosol)
   Genes: WP_026231943.1

5. Formate-tetrahydrofolate ligase (FTHFLi), EC 6.3.4.3
   ATP + Formate + 5,6,7,8-Tetrahydrofolate => 10-Formyltetrahydrofolate + ADP + Phosphate  (cytosol)
   Genes: WP_020569497.1 or WP_020570566.1

6. Formimidoyltransferase cyclodeaminase (GLUFORT), EC 4.3.1.4
   L-Glutamate + 5forthf c <=> H+ + 5,6,7,8-Tetrahydrofolate + N-Formimidoyl-L-glutamate  (cytosol)
   Genes: WP_020569686.1

7. Methylenetetrahydrofolate dehydrogenase (NADP) (MTHFD), EC 1.5.1.5
   5,10-Methylenetetrahydrofolate + Nicotinamide adenine dinucleotide phosphate <=> 5,10-Methenyltetrahydrofolate + Nicotinamide adenine dinucleotide phosphate - reduced  (cytosol)
   Genes: WP_020570566.1

8. Tetrahydrofolate aminomethyltransferase (THFAT), EC 2.1.2.10
   H2O + 5,10-Methenyltetrahydrofolate => 5-Formyltetrahydrofolate + H+  (cytosol)
   Genes: WP_020568819.1

9. Aminomethyltransferase (FOMETRi), EC 2.1.2.10
   5-Formyltetrahydrofolate + H+ => H2O + 5,10-Methenyltetrahydrofolate  (cytosol)
   Genes: WP_020568270.1

10. 5-Formyltetrahydrofolate (GLUFT), EC 2.1.2.5
   5-Formyltetrahydrofolate + L-Glutamate + H+ => 5,6,7,8-Tetrahydrofolate + N-Formyl-L-glutamate  (cytosol)
   Genes: WP_020569686.1

11. Glycolaldehyde dehydrogenase (GCALDD), EC 1.2.1.21
   Glycolaldehyde + H2O + Nicotinamide adenine dinucleotide => Glycolate + 2 H+ + Nicotinamide adenine dinucleotide - reduced  (cytosol)
   Genes: WP_020571018.1

12. 2-amino-4-hydroxy-6-hydroxymethyldihydropteridine diphosphokinase (HPPK)
   ATP + 2 Amino 4 hydroxy 6 hydroxymethyl 7 8 dihydropteridine => AMP + H+ + 2 Amino 4 hydroxy 6 hydroxymethyl 7 8 dihydropteridine diphosphate  (cytosol)
   Genes: WP_020567169.1 or WP_083926279.1

13. Dihydropteroate synthase (FOLD3), EC 2.5.1.15
   4-Aminobenzoate + 2 Amino 4 hydroxy 6 hydroxymethyl 7 8 dihydropteridine diphosphate => Dihydropteroate + Diphosphate  (cytosol)
   Genes: WP_020571916.1

14. 5,10-methylenetetrahydrofolate reductase (NADH) (MTHFR2), EC 1.5.1.20
   2 H+ + 5,10-Methylenetetrahydrofolate + Nicotinamide adenine dinucleotide - reduced => 5-Methyltetrahydrofolate + Nicotinamide adenine dinucleotide  (cytosol)
   Genes: WP_020566704.1

15. 5,10-methylenetetrahydrofolate reductase (NADH) (MTHFR2_1), EC 1.5.1.20
   H+ + 5,10-Methylenetetrahydrofolate + Nicotinamide adenine dinucleotide - reduced => 5-Methyltetrahydrofolate + Nicotinamide adenine dinucleotide  (cytosol)
   Genes: WP_020566704.1

16. 5 10 methylenetetrahydrofolatereductase  NADPH (MTHFR3), EC 1.5.1.20
   2 H+ + 5,10-Methylenetetrahydrofolate + Nicotinamide adenine dinucleotide phosphate - reduced => 5-Methyltetrahydrofolate + Nicotinamide adenine dinucleotide phosphate  (cytosol)
   Genes: WP_020566704.1

17. Dihydrofolate reductase (DHFOR2)
   7,8-Dihydrofolate + Nicotinamide adenine dinucleotide phosphate <=> Nicotinamide adenine dinucleotide phosphate - reduced + Folate  (cytosol)
   Genes: WP_020569595.1

18. Folate reductase (FOLR2), EC 1.5.1.3
   Nicotinamide adenine dinucleotide phosphate - reduced + Folate => 7,8-Dihydrofolate + Nicotinamide adenine dinucleotide phosphate  (cytosol)
   Genes: WP_020569595.1

Genes: WP_071596781.1, WP_020569595.1, WP_020571916.1, WP_020568270.1, WP_026231943.1, WP_020569497.1, WP_020570566.1, WP_020571018.1, WP_020569686.1, WP_020567169.1, WP_083926279.1, WP_020566704.1, WP_020568819.1